Organism: Dioscorea dumetorum
Source: MapMan bin assignment (PLAZA 5.0)

Protein factor (2):
DDU289G0012 DDU469G0063

Protein (4):
DDU170G0045, DDU430G0061, DDU845G0029, DDU506G0305

U2AF auxiliary factor heterodimer (3):
DDU775G0079, DDU693G0691, DDU556G0333

Protein factor (3):
DDU232G0010, DDU273G0196, DDU111G0011

Factor 3A complex (3):
DDU273G0247, DDU314G0384, DDU479G0096

Factor 3B complex (6):
DDU469G0376, DDU274G0148, DDU500G0139, DDU524G0281, DDU914G0072, DDU273G0177

Factor (4):
DDU049G0450, DDU049G0075, DDU680G0007, DDU680G0013

Factor (2):
DDU466G0008 DDU556G1086

Factor (1):
DDU272G0401

Factor (1):
DDU272G0332

Factor (2):
DDU049G0610, DDU689G0403

MapMan bin: RNA processing > pre-mRNA splicing > U2-type-intron-specific major spliceosome > U2 small nuclear ribonucleoprotein particle (snRNP)
Identifier: 16.2.1.2
Parent bin: RNA processing > pre-mRNA splicing > U2-type-intron-specific major spliceosome
Child terms with annotated genes: RNA processing > pre-mRNA splicing > U2-type-intron-specific major spliceosome > U2 small nuclear ribonucleoprotein particle (snRNP) > protein factor (U2A) (2); RNA processing > pre-mRNA splicing > U2-type-intron-specific major spliceosome > U2 small nuclear ribonucleoprotein particle (snRNP) > snRNP-associated protein (SR140) (4); RNA processing > pre-mRNA splicing > U2-type-intron-specific major spliceosome > U2 small nuclear ribonucleoprotein particle (snRNP) > U2AF pre-RNA splicing auxiliary factor heterodimer (3); RNA processing > pre-mRNA splicing > U2-type-intron-specific major spliceosome > U2 small nuclear ribonucleoprotein particle (snRNP) > protein factor (U2B) (3); RNA processing > pre-mRNA splicing > U2-type-intron-specific major spliceosome > U2 small nuclear ribonucleoprotein particle (snRNP) > splicing factor 3A complex (3); RNA processing > pre-mRNA splicing > U2-type-intron-specific major spliceosome > U2 small nuclear ribonucleoprotein particle (snRNP) > splicing factor 3B complex (6); RNA processing > pre-mRNA splicing > U2-type-intron-specific major spliceosome > U2 small nuclear ribonucleoprotein particle (snRNP) > pre-mRNA splicing factor (PHF5) (4); RNA processing > pre-mRNA splicing > U2-type-intron-specific major spliceosome > U2 small nuclear ribonucleoprotein particle (snRNP) > pre-mRNA splicing factor (SPF30) (2); RNA processing > pre-mRNA splicing > U2-type-intron-specific major spliceosome > U2 small nuclear ribonucleoprotein particle (snRNP) > pre-mRNA splicing factor (SPF31) (1); RNA processing > pre-mRNA splicing > U2-type-intron-specific major spliceosome > U2 small nuclear ribonucleoprotein particle (snRNP) > pre-mRNA splicing factor (SFPS/DRT111) (1); RNA processing > pre-mRNA splicing > U2-type-intron-specific major spliceosome > U2 small nuclear ribonucleoprotein particle (snRNP) > pre-mRNA splicing factor (SF1) (2)
